N(7)-methylguanine-tRNA biosynthesis in Actinomyces marmotae

Class: tRNA modification. Proteins placed by automatic annotation (unreviewed entries).

Member: tRNA (guanine(46)-N(7))-methyltransferase (EC 2.1.1.33). Genes: trmB (HPC72_04325, A0A6M8AYK0)
  guanosine(46) in tRNA + S-adenosyl-L-methionine = N(7)-methylguanosine(46) in tRNA + S-adenosyl-L-homocysteine [RHEA:42708]
